Organism: Pandoraea captiosa. Proteins placed by automatic annotation (unreviewed entries).

Sub-pathway: heme O from protoheme
Step 1 of 1: heme o synthase (EC 2.5.1.141). Genes: ctaB (PCA31118_01732, A0A5E4ZUG3)
  heme b + (2E,6E)-farnesyl diphosphate + H2O = Fe(II)-heme o + diphosphate [RHEA:28070]

Pathway: heme O biosynthesis (porphyrin-containing compound metabolism) in Pandoraea captiosa.
